miR-212-5p (seed CCUUGGC)
Macaca mulatta, TargetScanHuman 8.0

Members: mml-miR-212-5p ACCUUGGCUCUAGACUGCUUACU

Method: default predictions from seed matches in 3' UTRs; a lower score predicts stronger repression; sites lie in this species' sequence aligned to the human 3' UTR, and genes are matched by the human symbol

Cumulative weighted context++ score -0.4 or lower (65):
- AIRE (autoimmune regulator)
- AKT3 (AKT serine/threonine kinase 3)
- ALDH1L1 (aldehyde dehydrogenase 1 family member L1)
- ANKRD40 (ankyrin repeat domain 40)
- BASP1 (brain abundant membrane attached signal protein 1)
- BLTP3A (bridge-like lipid transfer protein family member 3A)
- C12orf79
- C1orf64
- CBLN2 (cerebellin 2 precursor)
- CCDC117 (coiled-coil domain containing 117)
- CERS2 (ceramide synthase 2)
- CNPY3 (canopy FGF signaling regulator 3)
- COBL (cordon-bleu WH2 repeat protein)
- CPLX2 (complexin 2)
- CSNK1E (casein kinase 1 epsilon)
- CTDSP2 (CTD small phosphatase 2)
- CYGB (cytoglobin)
- CYTH1 (cytohesin 1)
- DCAF12 (DDB1 and CUL4 associated factor 12)
- DNAJB12 (DnaJ heat shock protein family (Hsp40) member B12)
- GABBR1 (gamma-aminobutyric acid type B receptor subunit 1)
- GNG2 (G protein subunit gamma 2)
- HRK (harakiri, BCL2 interacting protein)
- HSCB (HscB mitochondrial iron-sulfur cluster cochaperone)
- HSF1 (heat shock transcription factor 1)
- IGFBP3 (insulin like growth factor binding protein 3)
- IGSF11 (immunoglobulin superfamily member 11)
- IQSEC2 (IQ motif and Sec7 domain ArfGEF 2)
- KLK15 (kallikrein related peptidase 15)
- MFSD2A (MFSD2 lysolipid transporter A, lysophospholipid)
- MPPED2 (metallophosphoesterase domain containing 2)
- NFYC (nuclear transcription factor Y subunit gamma)
- NR2F2 (nuclear receptor subfamily 2 group F member 2)
- PAFAH1B2 (platelet activating factor acetylhydrolase 1b catalytic subunit 2)
- PDLIM4 (PDZ and LIM domain 4)
- PIGU (phosphatidylinositol glycan anchor biosynthesis class U)
- PLXND1 (plexin D1)
- POGZ (pogo transposable element derived with ZNF domain)
- PRIM2 (DNA primase subunit 2)
- PRR14L (proline rich 14 like)
- PRR9 (proline rich 9)
- RAB43 (RAB43, member RAS oncogene family)
- RAPGEF3 (Rap guanine nucleotide exchange factor 3)
- RASA4B (RAS p21 protein activator 4B)
- RASD1 (ras related dexamethasone induced 1)
- RAX (retina and anterior neural fold homeobox)
- RHOQ (ras homolog family member Q)
- RP11-366L20.2
- RSBN1L (round spermatid basic protein 1 like)
- RUFY2 (RUN and FYVE domain containing 2)
- SAMD12 (sterile alpha motif domain containing 12)
- SHROOM4 (shroom family member 4)
- SIRT2 (sirtuin 2)
- SPTBN2 (spectrin beta, non-erythrocytic 2)
- SRP9 (signal recognition particle 9)
- SRRM4 (serine/arginine repetitive matrix 4)
- STK38 (serine/threonine kinase 38)
- SYPL1 (synaptophysin like 1)
- SYT9 (synaptotagmin 9)
- TCEANC2 (transcription elongation factor A N-terminal and central domain containing 2)
- TTPAL (alpha tocopherol transfer protein like)
- UAP1 (UDP-N-acetylglucosamine pyrophosphorylase 1)
- UBE2QL1 (ubiquitin conjugating enzyme E2 QL1)
- XPO6 (exportin 6)
- ZNF618 (zinc finger protein 618)

Score from -0.4 to -0.2 (131):
- ABCE1 (ATP binding cassette subfamily E member 1)
- AC074091.13
- AGPAT4 (1-acylglycerol-3-phosphate O-acyltransferase 4)
- AMER1 (APC membrane recruitment protein 1)
- ARHGAP19-SLIT1
- ARPC4-TTLL3
- ATOH8 (atonal bHLH transcription factor 8)
- ATPAF1 (ATP synthase mitochondrial F1 complex assembly factor 1)
- ATXN7 (ataxin 7)
- ATXN7L3B (ataxin 7 like 3B)
- AVPR2 (arginine vasopressin receptor 2)
- BACE1 (beta-secretase 1)
- BCL2L2 (BCL2 like 2)
- BHLHE41 (basic helix-loop-helix family member e41)
- BNC2 (basonuclin zinc finger protein 2)
- C10orf105
- C22orf26
- CALN1 (calneuron 1)
- CASP7 (caspase 7)
- CATSPER4 (cation channel sperm associated 4)
- CBFA2T3 (CBFA2/RUNX1 partner transcriptional co-repressor 3)
- CBX5 (chromobox 5)
- CDC27 (cell division cycle 27)
- CDYL2 (chromodomain Y like 2)
- CLIC5 (chloride intracellular channel 5)
- CPLX3 (complexin 3)
- CTBS (chitobiase)
- CTD-3214H19.16
- CTDSP1 (CTD small phosphatase 1)
- DLG3 (discs large MAGUK scaffold protein 3)
- EBF3 (EBF transcription factor 3)
- EHD2 (EH domain containing 2)
- EIF3J (eukaryotic translation initiation factor 3 subunit J)
- EIF4A1 (eukaryotic translation initiation factor 4A1)
- ELF3 (E74 like ETS transcription factor 3)
- EPM2AIP1 (EPM2A interacting protein 1)
- FAM81A (family with sequence similarity 81 member A)
- FBN2 (fibrillin 2)
- FBXL4 (F-box and leucine rich repeat protein 4)
- FOXP4 (forkhead box P4)
- FZD5 (frizzled class receptor 5)
- GDF6 (growth differentiation factor 6)
- GNAZ (G protein subunit alpha z)
- GPC1 (glypican 1)
- GPR137C (G protein-coupled receptor 137C)
- GRIK3 (glutamate ionotropic receptor kainate type subunit 3)
- HDIP1 (HDAC and MIER1 interacting protein 1)
- HEMK1 (HemK methyltransferase family member 1)
- HNF4G (hepatocyte nuclear factor 4 gamma)
- HSPH1 (heat shock protein family H (Hsp110) member 1)
- IARS1 (isoleucyl-tRNA synthetase 1)
- ID3 (inhibitor of DNA binding 3)
- IRF2BPL (interferon regulatory factor 2 binding protein like)
- ISM2 (isthmin 2)
- ISY1-RAB43
- KAT7 (lysine acetyltransferase 7)
- KDM2B (lysine demethylase 2B)
- KIAA0226L
- LDLRAD4 (low density lipoprotein receptor class A domain containing 4)
- LEF1 (lymphoid enhancer binding factor 1)
- LRRC55 (leucine rich repeat containing 55)
- LYPLA2 (lysophospholipase 2)
- MACO1 (macoilin 1)
- MAML1 (mastermind like transcriptional coactivator 1)
- MAP1LC3B (microtubule associated protein 1 light chain 3 beta)
- MEIS1 (Meis homeobox 1)
- MOCS2 (molybdenum cofactor synthesis 2)
- MSL1 (MSL complex subunit 1)
- MTERF1 (mitochondrial transcription termination factor 1)
- MXI1 (MAX interactor 1, dimerization protein)
- NR5A1 (nuclear receptor subfamily 5 group A member 1)
- NRP1 (neuropilin 1)
- OLFML2A (olfactomedin like 2A)
- OPALIN (oligodendrocytic myelin paranodal and inner loop protein)
- OSBP2 (oxysterol binding protein 2)
- OSER1 (oxidative stress responsive serine rich 1)
- PCP4L1 (Purkinje cell protein 4 like 1)
- PDE7A (phosphodiesterase 7A)
- PIK3CB (phosphatidylinositol-4,5-bisphosphate 3-kinase catalytic subunit beta)
- PLCD4 (phospholipase C delta 4)
- PLXNA2 (plexin A2)
- PPP1R16B (protein phosphatase 1 regulatory subunit 16B)
- PRRX1 (paired related homeobox 1)
- PRRX2 (paired related homeobox 2)
- RAB30 (RAB30, member RAS oncogene family)
- RAD54B (RAD54 homolog B)
- RALGDS (ral guanine nucleotide dissociation stimulator)
- RCAN1 (regulator of calcineurin 1)
- RP1L1 (RP1 like 1)
- RPS21 (ribosomal protein S21)
- SCYL1 (SCY1 like pseudokinase 1)
- SDC1 (syndecan 1)
- SESN2 (sestrin 2)
- SETBP1 (SET binding protein 1)
- SF3B2 (splicing factor 3b subunit 2)
- SH3BP5 (SH3 domain binding protein 5)
- SH3BP5L (SH3 binding domain protein 5 like)
- SIRPA (signal regulatory protein alpha)
- SLC6A8 (solute carrier family 6 member 8)
- SMTNL2 (smoothelin like 2)
- SMUG1 (single-strand-selective monofunctional uracil-DNA glycosylase 1)
- SORCS1 (sortilin related VPS10 domain containing receptor 1)
- SSR3 (signal sequence receptor subunit 3)
- ST3GAL3 (ST3 beta-galactoside alpha-2,3-sialyltransferase 3)
- STARD7 (StAR related lipid transfer domain containing 7)
- STX17 (syntaxin 17)
- SUMO2 (small ubiquitin like modifier 2)
- SV2A (synaptic vesicle glycoprotein 2A)
- TANC2 (tetratricopeptide repeat, ankyrin repeat and coiled-coil containing 2)
- TAOK3 (TAO kinase 3)
- TBC1D22B (TBC1 domain family member 22B)
- TBKBP1 (TBK1 binding protein 1)
- TMEM132E (transmembrane protein 132E)
- TNS4 (tensin 4)
- TPD52 (tumor protein D52)
- TPM2 (tropomyosin 2)
- TRAK2 (trafficking kinesin protein 2)
- TRIM71 (tripartite motif containing 71)
- TSPAN18 (tetraspanin 18)
- TTC39A (tetratricopeptide repeat domain 39A)
- TTLL3 (tubulin tyrosine ligase like 3)
- UBE2R2 (ubiquitin conjugating enzyme E2 R2)
- USB1 (U6 snRNA biogenesis phosphodiesterase 1)
- VAT1 (vesicle amine transport 1)
- VCF1 (VCP nuclear cofactor family member 1)
- VCF2 (VCP nuclear cofactor family member 2)
- VWC2L (von Willebrand factor C domain containing 2 like)
- XIAP (X-linked inhibitor of apoptosis)
- YWHAZ (tyrosine 3-monooxygenase/tryptophan 5-monooxygenase activation protein zeta)
- ZC2HC1C (zinc finger C2HC-type containing 1C)
- ZSWIM5 (zinc finger SWIM-type containing 5)

Score weaker than -0.2, or not scored (218):
AAK1, ABL2, ABTB3, ACP6, ACVR2B, ADD2, AMER2, ANKHD1-EIF4EBP3, APH1B, ARHGEF12, ARHGEF39, ARID3A, ATF6, ATP7A, B3GALT1, BACH2, BAHD1, BCKDK, BEND4, BICD2, BID, BTBD9, C19orf55, C5H4orf36, C7orf41,
CALCOCO1, CALM1, CASP10, CASTOR2, CCNT2, CDC42EP1, CDK6, CFL2, CHD2, CHDH, CHRM3, CLASP2, CLCN5, CLMN, CNOT2, CNTN2, CRB3, CSNK1G3, CTC-432M15.3, CTC1, CTNS, CUL4A, CYLD, DAB2IP, DAGLA,
DDR1, DERL1, DMWD, DNAJC11, DPYSL3, DVL3, EEF1E1, EFNA5, EI24, EIF4EBP2, EIF4EBP3, ERLIN2, ERN1, ETF1, FADS3, FAF2, FAM20B, FANCI, FBLN7, FBXW11, FLNB, FPGS, FTO, GABARAPL1, GALNTL6,
GAN, GAPVD1, GDNF, GDPD5, GIT1, GOSR1, GPM6B, GPR180, GXYLT2, HDX, HEYL, HIF1AN, HIP1, HIPK2, HOXD9, HUNK, HYCC1, HYCC2, IFFO2, IGF2BP1, IGFBP4, INTU, IRAG1, KCNB1, KCNC2,
KIAA0232, KIAA1614, KLF4, KPNA3, LARP4, LDB1, LDHD, LOC704637, LRRC8C, LRRC8E, LRRTM3, LSAMP, LUZP1, MAN2A1, MARF1, MAT2A, MED13, MET, MFHAS1, MGA, MLLT3, MMP24, MOB3B, MYD88, MYO1E,
NABP1, NACC2, NAT10, NFIA, NGFR, NHSL3, NIPBL, NPEPPS, NR2C1, NR6A1, NRG2, NSD1, NUP43, PAG1, PCSK7, PER2, PIANP, PIK3C2B, PISD, PITPNM2, PKP4, POU4F1, PPM1F, PPP4R1L, PRCD,
PROX1, PTPN14, PTPN22, PTPRU, PVRL1, RAB3IP, RAP1GAP2, RASSF3, RBM8A, RBPJ, RHPN1, RIMKLA, RNF115, ROBO1, ROBO2, RPRD2, RTF2, RYBP, SCNM1, SDHD, SF1, SHANK3, SHF, SHISA5, SLC12A6,
SLC16A3, SLC31A1, SLC35B2, SLC37A2, SLC8A1, SMG1, SND1, SOCS5, SPOCD1, STN1, STON2, TBX15, TCEA2, TCF23, TERT, TFAP2B, TGFBR2, TGOLN2, THOC5, TMEM115, TMEM127, TMEM178B, TMEM91, TPRG1, TRIM45,
TTBK2, TTC28, TXLNB, UBXN2A, UNC13C, UVRAG, VGLL4, VPS13B, WASF2, WNK2, WSCD1, XKR4, ZBED4, ZBTB20, ZNF189, ZNF526, ZNF792, ZNF827
